MapMan bin: Protein modification > glycosylation > N-linked glycosylation > paucimannosidic N-glycan formation
Species: Calamus simplicifolius
Database: MapMan bin assignment (PLAZA 5.0)
Identifier: 18.1.1.7
Parent bin: Protein modification > glycosylation > N-linked glycosylation
Child terms with annotated genes: Protein modification > glycosylation > N-linked glycosylation > paucimannosidic N-glycan formation > beta-N-acetylhexosaminidase (HEXO) (12)

Protein modification > glycosylation > N-linked glycosylation > paucimannosidic N-glycan formation > beta-N-acetylhexosaminidase (HEXO) (12):
CALSI_Maker00026143 CALSI_Maker00029454 CALSI_Maker00023482 CALSI_Maker00002434 CALSI_Maker00045835 CALSI_Maker00013167 CALSI_Maker00038688 CALSI_Maker00001670 CALSI_Maker00045238 CALSI_Maker00026166 CALSI_Maker00027683 CALSI_Maker00029273
